S-adenosyl-L-methionine biosynthesis in Agrobacterium fabrum str. C58

Class: Amino-acid biosynthesis. Proteins placed by automatic annotation (unreviewed entries).

Other members. Genes: metK (Atu0362, A9CKC8)
